Organism: Chinchilla lanigera. Proteins placed by automatic annotation (unreviewed entries).

Sub-pathway: 5-phospho-alpha-D-ribose 1-diphosphate from D-ribose 5-phosphate (route I)
Step 1 of 1: ribose-phosphate diphosphokinase (EC 2.7.6.1). Genes: Prps1 (A0A8C2URH0), PRPS2 (A0A8C2YI51), ENSCLAG00000012799.1 (A0A8C2YRU5)
  D-ribose 5-phosphate + ATP = 5-phospho-alpha-D-ribose 1-diphosphate + AMP + H(+) [RHEA:15609]

Pathway: 5-phospho-alpha-D-ribose 1-diphosphate biosynthesis (metabolic intermediate biosynthesis) in Chinchilla lanigera.
